# Chromatin organisation > nucleosome remodeling > SWI/SNF chromatin remodeling complexes > core modules > component SWI3

Organism: Prasinoderma coloniale
Source: MapMan bin assignment (PLAZA 5.0)

Genes assigned to this bin (1):
- PRCOL_00002532

Identifier: 12.4.1.1.2
Parent bin: Chromatin organisation > nucleosome remodeling > SWI/SNF chromatin remodeling complexes > core modules
